Protein biosynthesis > ribosome biogenesis > large ribosomal subunit (LSU) > LSU proteome > component RPL28
Micromonas commoda, MapMan bin assignment (PLAZA 5.0)

Identifier: 17.1.2.1.29
Parent bin: Protein biosynthesis > ribosome biogenesis > large ribosomal subunit (LSU) > LSU proteome

Genes assigned to this bin (1):
- MCO02G063
